Pathway: beta-Alanine metabolism - Rivularia sp. PCC 7116
KEGG pathway riv00410
Organism: Rivularia sp. PCC 7116 (Prokaryotes > Bacteria > Cyanobacteriota > Rivularia)
Projected from a reference pathway through KEGG orthologs, so not all of it need apply to this organism.
Class: Metabolism > Metabolism of other amino acids

Reactions
- 3-Oxopropanoate => Acetyl-CoA. 3-Oxopropanoate + CoA + NAD+ <=> Acetyl-CoA + CO2 + NADH + H+ (R00705, EC 1.2.1.18, 1.2.1.27). Catalysed by malonate-semialdehyde dehydrogenase (acetylating) / methylmalonate-semialdehyde dehydrogenase: Riv7116_5283.
- 3-Oxopropanoate => Acetyl-CoA. 3-Oxopropanoate + CoA + NADP+ <=> Acetyl-CoA + CO2 + NADPH + H+ (R00706, EC 1.2.1.18). Catalysed by malonate-semialdehyde dehydrogenase (acetylating) / methylmalonate-semialdehyde dehydrogenase: Riv7116_5283.
- beta-Alanine => Pantothenate. ATP + (R)-Pantoate + beta-Alanine <=> AMP + Diphosphate + Pantothenate (R02473, EC 6.3.2.1). Catalysed by pantoate ligase / CMP/dCMP kinase: Riv7116_2712.
- L-Aspartate => beta-Alanine. L-Aspartate <=> beta-Alanine + CO2 (R00489, EC 4.1.1.11). Catalysed by aspartate 1-decarboxylase: Riv7116_1110.
- 3-Aminopropanal => beta-Alanine. 3-Aminopropanal + NAD+ + H2O <=> beta-Alanine + NADH + H+ (R00904, EC 1.2.1.3). Catalysed by aldehyde dehydrogenase (NAD+): Riv7116_0631, Riv7116_5722.
- 4-Aminobutyraldehyde => 4-Aminobutanoate. 4-Aminobutyraldehyde + NAD+ + H2O <=> 4-Aminobutanoate + NADH + H+ (R02549, EC 1.2.1.3). Catalysed by aldehyde dehydrogenase (NAD+): Riv7116_0631, Riv7116_5722.
